L-serine biosynthesis in Planococcus halocryophilus

Class: Amino-acid biosynthesis. Proteins placed by automatic annotation (unreviewed entries).

Sub-pathway: L-serine from 3-phospho-D-glycerate
Step 1 of 3: phosphoglycerate dehydrogenase (EC 1.1.1.95); 2-oxoglutarate reductase (EC 1.1.1.399). Genes: BBI08_10275 (A0A1C7DSA8)
  (2R)-3-phosphoglycerate + NAD(+) = 3-phosphooxypyruvate + NADH + H(+) [RHEA:12641]
  (R)-2-hydroxyglutarate + NAD(+) = 2-oxoglutarate + NADH + H(+) [RHEA:49612]
